Transport in Sulfobacillus thermosulfidooxidans DSM 9293
Subsystem of EMBL GEMs Sulfobacillus thermosulfidooxidans DSM 9293, a genome-scale metabolic model of Sulfobacillus thermosulfidooxidans DSM 9293. It holds 45 reactions and 36 genes.
The model file names no subsystems; reactions are grouped by the subsystem or pathway that their identifiers have in BiGG, VMH, KEGG or MetaCyc, so a group may be only a fragment of its pathway.

1. 2  hydroxymethyl phenol transport inout via proton symport
   H+ [extracellular space] + 2 Hydroxymethyl phenol [extracellular space] <=> H+ [cytosol] + 2 Hydroxymethyl phenol [cytosol]

2. Adenosine transport in via proton symport
   Adenosine [extracellular space] + H+ [extracellular space] => Adenosine [cytosol] + H+ [cytosol]
   Genes: WP_020373592.1

3. L-arabinose transport via ABC system, EC 3.6.3.17
   ATP [cytosol] + H2O [cytosol] + L-Arabinose [extracellular space] => ADP [cytosol] + L-Arabinose [cytosol] + H+ [cytosol] + Phosphate [cytosol]
   Genes: WP_020375462.1

4. L-arabinose transport via proton symport
   L-Arabinose [extracellular space] + H+ [extracellular space] <=> L-Arabinose [cytosol] + H+ [cytosol]
   Genes: WP_020374940.1

5. Arbutin transport via PEPPyr PTS
   Phosphoenolpyruvate [cytosol] + Arbutin [extracellular space] => Arbutin 6-phosphate [cytosol] + Pyruvate [cytosol]

6. Beta Alanine transport in via proton symport
   Beta-Alanine [extracellular space] + H+ [extracellular space] => Beta-Alanine [cytosol] + H+ [cytosol]
   Genes: WP_040766811.1

7. Calcium efflux  via ABC system, EC 3.6.3, 3.6.3.8
   ATP [cytosol] + Calcium [cytosol] + H2O [cytosol] => ADP [cytosol] + H+ [cytosol] + Phosphate [cytosol] + Calcium [extracellular space]
   Genes: WP_076007227.1

8. Cadminum transport out via antiport
   Cadmium [cytosol] + H+ [extracellular space] + Potassium [extracellular space] => H+ [cytosol] + Potassium [cytosol] + Cadmium [extracellular space]
   Genes: WP_084661474.1

9. Citrate transport in via Ni complex
   Citrate [extracellular space] + H+ [extracellular space] + Nickel [extracellular space] => Citrate [cytosol] + H+ [cytosol] + Nickel [cytosol]

10. Cytosine transport in via proton symport
   Cytosine [extracellular space] + H+ [extracellular space] => Cytosine [cytosol] + H+ [cytosol]
   Genes: WP_020373592.1 or WP_020375265.1 or WP_084661300.1 or WP_084661656.1

11. D-alanine transport via proton symport
   D-Alanine [extracellular space] + H+ [extracellular space] <=> D-Alanine [cytosol] + H+ [cytosol]
   Genes: WP_084661126.1

12. Dodecanoate transport via proton symport
   Dodecanoate (n-C12:0) [periplasm] + H+ [periplasm] => Dodecanoate (n-C12:0) [cytosol] + H+ [cytosol]

13. Dihydroxyacetone transport via facilitated diffusion
   Dihydroxyacetone [extracellular space] <=> Dihydroxyacetone [cytosol]

14. D-serine transport via proton symport
   H+ [extracellular space] + D-Serine [extracellular space] <=> H+ [cytosol] + D-Serine [cytosol]
   Genes: WP_084661126.1

15. D galactose transport in via proton symport
   D-Galactose [extracellular space] + H+ [extracellular space] => D-Galactose [cytosol] + H+ [cytosol]
   Genes: WP_020374940.1 or WP_020375260.1 or WP_020375481.1

16. D-galacturonate transport via proton symport, reversible
   D-Galacturonate [extracellular space] + H+ [extracellular space] <=> D-Galacturonate [cytosol] + H+ [cytosol]
   Genes: WP_020375594.1

17. D-glucuronate transport via proton symport, reversible
   D-Glucuronate [extracellular space] + H+ [extracellular space] <=> D-Glucuronate [cytosol] + H+ [cytosol]
   Genes: WP_020375594.1

18. Sn-Glycerol 3-phosphate transport via ABC system, EC 3.6.3.20
   ATP [cytosol] + H2O [cytosol] + Glycerol 3-phosphate [extracellular space] => ADP [cytosol] + Glycerol 3-phosphate [cytosol] + H+ [cytosol] + Phosphate [cytosol]
   Genes: WP_084660823.1 and WP_084661866.1 and WP_084662334.1

19. Hexadecanoate transport via proton symport
   H+ [periplasm] + Hexadecanoate (n-C16:0) [periplasm] => H+ [cytosol] + Hexadecanoate (n-C16:0) [cytosol]
   Genes: WP_020374076.1

20. L histidine reversible transport via proton symport
   H+ [extracellular space] + L-Histidine [extracellular space] <=> H+ [cytosol] + L-Histidine [cytosol]
   Genes: WP_040766811.1

21. Hydroquinone transport inout via proton symport
   H+ [extracellular space] + Hydroquinone [extracellular space] <=> H+ [cytosol] + Hydroquinone [cytosol]

22. Indoleacetaldehyde transport  extracellular
   Indole 3 acetaldehyde [cytosol] <=> Indole 3 acetaldehyde [extracellular space]

23. Inosine transport in via proton symport
   H+ [extracellular space] + Inosine [extracellular space] => H+ [cytosol] + Inosine [cytosol]
   Genes: WP_020373592.1

24. Inositol transport in via proton symport
   H+ [extracellular space] + Myo-Inositol [extracellular space] <=> H+ [cytosol] + Myo-Inositol [cytosol]
   Genes: WP_081503375.1

25. Potassium ABC transporter, EC 3.6.3.12
   ATP [cytosol] + H2O [cytosol] + Potassium [extracellular space] => ADP [cytosol] + H+ [cytosol] + Potassium [cytosol] + Phosphate [cytosol]
   Genes: WP_084661636.1 and WP_084661637.1 and WP_084661638.1

26. L lysine transport out via proton antiport reversible
   L-Lysine [cytosol] + H+ [extracellular space] => H+ [cytosol] + L-Lysine [extracellular space]
   Genes: WP_020376203.1

27. MALTHPabc
   ATP [cytosol] + H2O [cytosol] + Maltoheptaose [extracellular space] => ADP [cytosol] + H+ [cytosol] + Maltoheptaose [cytosol] + Phosphate [cytosol]

28. Magnesium transport in/out via permease (no H+)
   Magnesium [extracellular space] => Magnesium [cytosol]
   Genes: WP_020373112.1 or WP_084661820.1

29. Manganese transport in via proton symport
   H+ [extracellular space] + Mn2+ [extracellular space] => H+ [cytosol] + Mn2+ [cytosol]
   Genes: WP_028962670.1 or WP_028963440.1

30. Nitrite transport in via proton symport, reversible
   H+ [extracellular space] + Nitrite [extracellular space] <=> H+ [cytosol] + Nitrite [cytosol]
   Genes: WP_076006448.1

31. Nitrate transport in via proton symport
   H+ [extracellular space] + Nitrate [extracellular space] => H+ [cytosol] + Nitrate [cytosol]
   Genes: WP_076006448.1

32. O-antigen unit (O5) translocase
   H+ [periplasm] + Undecaprenyl diphosphate galactose-rhamnose-mannose-abequose-acetyl [cytosol] => H+ [cytosol] + Undecaprenyl diphosphate galactose-rhamnose-mannose-abequose-acetyl [periplasm]

33. O-antigen unit (O5) translocase
   Undecaprenyl diphosphate galactose-rhamnose-mannose-abequose-acetyl [periplasm] => Undecaprenyl diphosphate galactose-rhamnose-mannose-abequose-acetyl [extracellular space]

34. Phosphate transport via ABC system, EC 3.6.3.27
   ATP [cytosol] + H2O [cytosol] + Phosphate [extracellular space] => ADP [cytosol] + H+ [cytosol] + 2 Phosphate [cytosol]
   Genes: WP_084660864.1 or (WP_051351144.1 and WP_084660864.1 and WP_084660865.1 and WP_084660866.1)

35. O Phospho L serine transport in via proton symport
   H+ [extracellular space] + O-Phospho-L-serine [extracellular space] <=> H+ [cytosol] + O-Phospho-L-serine [cytosol]

36. Salicin transport via PEP:Pyr PTS
   Phosphoenolpyruvate [cytosol] + Salicin [extracellular space] => Pyruvate [cytosol] + Salicin 6-phosphate [cytosol]

37. L serine reversible transport via proton symport
   H+ [extracellular space] + L-Serine [extracellular space] <=> H+ [cytosol] + L-Serine [cytosol]
   Genes: WP_084661126.1

38. L threonine reversible transport via proton symport
   H+ [extracellular space] + L-Threonine [extracellular space] <=> H+ [cytosol] + L-Threonine [cytosol]
   Genes: WP_076006128.1

39. Uracil transport in via proton symport
   H+ [extracellular space] + Uracil [extracellular space] => H+ [cytosol] + Uracil [cytosol]
   Genes: WP_020374914.1 or WP_081503149.1

40. Citrate transport in via Co complex
   Citrate [extracellular space] + Co2+ [extracellular space] + H+ [extracellular space] => Citrate [cytosol] + Co2+ [cytosol] + H+ [cytosol]

41. Cobalt (Co+2) transport via diffusion (extracellular to cytoplasm)
   Co2+ [cytosol] <=> Co2+ [extracellular space]

42. Citrate transport in via Zn complex
   Citrate [extracellular space] + H+ [extracellular space] + Zinc [extracellular space] => Citrate [cytosol] + H+ [cytosol] + Zinc [cytosol]

43. Zinc transport out via antiport
   Zinc [cytosol] + H+ [extracellular space] + Potassium [extracellular space] => H+ [cytosol] + Potassium [cytosol] + Zinc [extracellular space]
   Genes: WP_084661474.1

44. Copper transport via ABC system, EC 3.6.3.4
   ATP [cytosol] + H2O [cytosol] + Cu2+ [extracellular space] => ADP [cytosol] + Cu2+ [cytosol] + H+ [cytosol] + Phosphate [cytosol]
   Genes: WP_084661578.1

45. Copper export via ATPase, EC 3.6.3.4
   ATP [cytosol] + Cu2+ [cytosol] + H2O [cytosol] => ADP [cytosol] + H+ [cytosol] + Phosphate [cytosol] + Cu2+ [extracellular space]
   Genes: WP_084660995.1 or WP_084661578.1